L-phenylalanine biosynthesis in Janibacter hoylei PVAS-1

Class: Amino-acid biosynthesis. Proteins placed by automatic annotation (unreviewed entries).

Sub-pathway: phenylpyruvate from prephenate
Step 1 of 1: prephenate dehydratase (EC 4.2.1.51). Genes: pheA (CWN80_14925, K1E537)
  prephenate + H(+) = 3-phenylpyruvate + CO2 + H2O [RHEA:21648]
